# RNA biosynthesis > transcriptional regulation > transcriptional repression > transcriptional co-repressor (AFP/NINJA)

Organism: Brassica napus
Source: MapMan bin assignment (PLAZA 5.0)

Genes assigned to this bin (25):
A09p62810, C08p46300, A03p32800, C03p42760, C09p75540, C06p37090, A06p39870, A03p58480, C07p38280, BNapus_Darmor_BZH_scaffold_109p00170, C06p40650, A01p09030, A07p35580, C07p56500, C02p55650, A02p36660, C05p11590, C01p10580, A07p31680, A09p04070, A05p44970, A06p09800, C09p04280, C03p39920, A03p35160

Identifier: 15.5.51.3
Parent bin: RNA biosynthesis > transcriptional regulation > transcriptional repression
